L-histidine degradation into L-glutamate in Pectinatus brassicae

Class: Amino-acid degradation. Proteins placed by automatic annotation (unreviewed entries).

Sub-pathway: N-formimidoyl-L-glutamate from L-histidine
Step 1 of 3: histidine ammonia-lyase (EC 4.3.1.3). Genes: hutH (HNR32_001623, A0A840UUI3)
  L-histidine = trans-urocanate + NH4(+) [RHEA:21232]
Step 2 of 3: urocanate hydratase (EC 4.2.1.49). Genes: HNR32_001799 (A0A840UPK7)
  4-imidazolone-5-propanoate = trans-urocanate + H2O [RHEA:13101]
Step 3 of 3: imidazolonepropionase (EC 3.5.2.7). Genes: hutI (HNR32_001800, A0A840UI24)
  4-imidazolone-5-propanoate + H2O = N-formimidoyl-L-glutamate [RHEA:23660]
